PpGpp biosynthesis in Nonomuraea zeae

Class: Purine metabolism. Proteins placed by automatic annotation (unreviewed entries).

Sub-pathway: ppGpp from GTP
Step 1 of 2: GTP diphosphokinase (EC 2.7.6.5). Genes: ETD85_36480 (A0A5S4G5G5)
  GTP + ATP = guanosine 3'-diphosphate 5'-triphosphate + AMP [RHEA:22088]
